A KEGG organism pathway
Organism: Pantoea stewartii subsp. stewartii (Prokaryotes > Bacteria > Enterobacteria > Pantoea)
Derived from the reference map by orthology, which does not show that the pathway is active here.

Reaction sequence 1:
(1) D-Glucose 1-phosphate => dTDP-glucose. dTTP + D-Glucose 1-phosphate <=> Diphosphate + dTDP-glucose (R02328, EC 2.7.7.24). Catalysed by glucose-1-phosphate thymidylyltransferase: DSJ_12485, DSJ_15985.
(2) dTDP-glucose => dTDP-4-oxo-6-deoxy-D-glucose. dTDP-glucose <=> dTDP-4-oxo-6-deoxy-D-glucose + H2O (R06513, EC 4.2.1.46). Catalysed by dTDP-glucose 4,6-dehydratase: DSJ_15990.
(3) dTDP-4-oxo-6-deoxy-D-glucose <=> dTDP-4-dehydro-beta-L-rhamnose (R06514, EC 5.1.3.13). Catalysed by dTDP-4-dehydrorhamnose 3,5-epimerase: DSJ_12480.
(4) dTDP-4-dehydro-beta-L-rhamnose => dTDP-L-rhamnose. dTDP-L-rhamnose + NADP+ <=> dTDP-4-dehydro-beta-L-rhamnose + NADPH + H+ (R02777, EC 1.1.1.133). Catalysed by dTDP-4-dehydrorhamnose reductase: DSJ_12475.

Compounds on the reference map, across all species:
D-Glucose 1-phosphate; dTDP-4-dehydro-beta-L-rhamnose; dTDP-glucose; dTDP-6-deoxy-beta-L-talose; dTDP-L-rhamnose; dTDP-4-amino-4,6-dideoxy-D-glucose; dTDP-D-glucuronate; dTDP-3,4-dioxo-2,6-dideoxy-D-glucose; dTDP-D-fucose; dTDP-4-dimethylamino-4,6-dideoxy-5-C-methyl-D-allose; dTDP-4-oxo-5-C-methyl-L-rhamnose; dTDP-4-amino-4,6-dideoxy-5-C-methyl-D-allose; dTDP-4-oxo-6-deoxy-D-glucose; dTDP-3-oxo-6-deoxy-D-glucose; dTDP-3-oxo-4,6-dideoxy-D-glucose; dTDP-3-amino-3,4,6-trideoxy-D-glucose; dTDP-D-desosamine; dTDP-6-deoxy-D-allose; dTDP-3-methyl-4-oxo-2,6-dideoxy-L-allose; dTDP-L-mycarose; Maltol; dTDP-L-megosamine; dTDP-L-olivose; dTDP-L-oleandrose; dTDP-4-oxo-2,6-dideoxy-D-glucose; dTDP-3-amino-3,6-dideoxy-D-glucose; dTDP-4-oxo-6-deoxy-D-allose; dTDP-4-oxo-2,6-dideoxy-L-mannose; dTDP-4-oxo-2,6-dideoxy-D-allose; dTDP-D-mycaminose; dTDP-3-amino-2,3,6-trideoxy-4-keto-D-glucose; dTDP-5-dimethyl-L-lyxose; dTDP-3-oxo-2,6-dideoxy-D-glucose; dTDP-2,6-dideoxy-D-kanosamine; dTDP-D-angolosamine; dTDP-4-oxo-2,3,6-trideoxy-D-glucose; dTDP-4-amino-2,3,4,6-tetradeoxy-D-glucose; dTDP-D-forosamine; dTDP-3-methyl-4-oxo-2,6-dideoxy-D-glucose; dTDP-3-amino-3,6-dideoxy-alpha-D-galactopyranose; dTDP-3-dimethylamino-3,6-dideoxy-alpha-D-galactopyranose; dTDP-3-dehydro-6-deoxy-alpha-D-galactopyranose; dTDP-3-acetamido-3,6-dideoxy-alpha-D-galactopyranose; dTDP-alpha-D-fucofuranose; dTDP-3-O-methyl-4-oxo-2,6-dideoxy-L-mannose; dTDP-3-N,N-dimethylamino-2,3,6-trideoxy-4-keto-D-glucose; dTDP-3-N,N-dimethylamino-4-oxo-2,3,6-trideoxy-L-allose; dTDP-4-hydroxyamino-4,6-dideoxy-alpha-D-glucose; dTDP-4-deoxy-4-thio-alpha-D-digitoxose; dTDP-3-O-methyl-beta-L-rhamnose; dTDP-4-oxo-alpha-D-xylose; dTDP-4-oxo-2-deoxy-alpha-D-pentos-2-ene; dTDP-4-oxo-2-deoxy-beta-L-xylose; dTDP-4-amino-2,4-dideoxy-beta-L-xylose; dTDP-4-methylamino-2,4-dideoxy-beta-L-xylose; dTDP-4-ethylamino-3-O-methyl-2,4-dideoxy-L-threo-pentopyranose; dTDP-3-methyl-4-oxo-alpha-D-ribopyranose; dTDP-madurosamine

The pathway described above: Polyketide sugar unit biosynthesis - Pantoea stewartii subsp. stewartii
KEGG pathway pstw00523
Class: Metabolism > Metabolism of terpenoids and polyketides

Modules complete in this genome:
- dTDP-L-Rha biosynthesis, Glc-1P => dTDP-L-Rha (M00793)

Related pathways:
- Novobiocin biosynthesis; Amino sugar and nucleotide sugar metabolism; Streptomycin biosynthesis
